Pathway: Sulfur metabolism - Flagellimonas oceani
KEGG pathway mut00920
Organism: Flagellimonas oceani (Prokaryotes > Bacteria > Bacteroidota > Flagellimonas)
Derived from the reference map by orthology, which does not show that the pathway is active here.
Class: Metabolism > Energy metabolism

[Assimilatory sulfate reduction, sulfate => H2S (module M00176, partly present)]
(1) Sulfate <=> Adenylyl sulfate. ATP + Sulfate <=> Diphosphate + Adenylyl sulfate (R00529, EC 2.7.7.4). Catalysed by sulfate adenylyltransferase subunit 1: GVT53_00385; sulfate adenylyltransferase subunit 2: cysD (GVT53_00380).
(2) Adenylyl sulfate => 3'-Phosphoadenylyl sulfate. Reaction R00509. No gene is listed for this step.
(3) 3'-Phosphoadenylyl sulfate => Sulfite. Thioredoxin + 3'-Phosphoadenylyl sulfate <=> Thioredoxin disulfide + Sulfite + Adenosine 3',5'-bisphosphate (R02021, EC 1.8.4.8). Catalysed by phosphoadenosine phosphosulfate reductase: GVT53_00375.
(4) Sulfite <=> Hydrogen sulfide. Hydrogen sulfide + 3 NADP+ + 3 H2O <=> Sulfite + 3 NADPH + 3 H+ (R00858, EC 1.8.1.2). Catalysed by sulfite reductase (NADPH) flavoprotein alpha-component: GVT53_19160. Alternatively: Hydrogen sulfide + 6 Oxidized ferredoxin + 3 H2O <=> Sulfite + 6 Reduced ferredoxin + 6 H+ (R00859, EC 1.8.7.1). Catalysed by sulfite reductase (ferredoxin): GVT53_00390.

[Further reactions]
* L-Serine => O-Acetyl-L-serine. L-Serine + Acetyl-CoA <=> O-Acetyl-L-serine + CoA (R00586, EC 2.3.1.30). Catalysed by serine O-acetyltransferase: GVT53_05760, GVT53_07455.
* 3'-Phosphoadenylyl sulfate => Adenylyl sulfate. 3'-Phosphoadenylyl sulfate + H2O <=> Adenylyl sulfate + Orthophosphate (R00508, EC 3.1.3.7). Catalysed by bifunctional oligoribonuclease and PAP phosphatase NrnA: GVT53_11010.
* O-Succinyl-L-homoserine + Hydrogen sulfide => Succinate + L-Homocysteine. O-Succinyl-L-homoserine + Hydrogen sulfide <=> L-Homocysteine + Succinate (R01288, EC 2.5.1.-). Catalysed by O-succinylhomoserine sulfhydrylase: GVT53_00360.
